Acetoin degradation in Streptantibioticus cattleyicolor NRRL 8057 = DSM 46488

Class: Ketone degradation. Proteins placed by automatic annotation (unreviewed entries).

Other members. Genes: SCATT_33990 (G8WSD6)
